Folate biosynthesis in Acidiferrobacter SPIII 3

Genome GCF_003184265.1 (Gammaproteobacteria); 6 of 9 orthologous groups present.

- FolE2, GTP cyclohydrolase II (COG1469; EC 3.5.4.16): C4901_RS04315 (WP_110136291.1, 272 aa)
  GTP + H2O = 7,8-dihydroneopterin 3'-triphosphate + formate + H(+)
- FolB, Dihydroneopterin aldolase (COG1539; EC 4.1.2.25): C4901_RS15850 (WP_240611787.1, 109 aa)
  7,8-dihydroneopterin = 6-hydroxymethyl-7,8-dihydropterin + glycolaldehyde
- FolK, 7,8-dihydro-6-hydroxymethylpterin-pyrophosphokinase (COG0801; EC 2.7.6.3): C4901_RS11780 (WP_110137496.1, 166 aa)
  6-hydroxymethyl-7,8-dihydropterin + ATP = (7,8-dihydropterin-6-yl)methyl diphosphate + AMP + H(+)
- FolP, Dihydropteroate synthase (COG0294; EC 2.5.1.15): C4901_RS04545 (WP_240611828.1, 282 aa)
  (7,8-dihydropterin-6-yl)methyl diphosphate + 4-aminobenzoate = 7,8-dihydropteroate + diphosphate
- FolC, Folylpolyglutamate synthase/Dihydrofolate synthase (COG0285; EC 6.3.2.12;EC 6.3.2.17): C4901_RS12855 (WP_110138652.1, 427 aa)
  7,8-dihydropteroate + L-glutamate + ATP = 7,8-dihydrofolate + ADP + phosphate + H(+); (6S)-5,6,7,8-tetrahydrofolyl-(gamma-L-Glu)(n) + L-glutamate + ATP = (6S)-5,6,7,8-tetrahydrofolyl-(gamma-L-Glu)(n+1) + ADP + phosphate + H(+)
- FolA, Dihydrofolate reductase (COG0262; EC 1.5.1.3): C4901_RS08500 (WP_110136965.1, 169 aa)
  (6S)-5,6,7,8-tetrahydrofolate + NADP(+) = 7,8-dihydrofolate + NADPH + H(+)
Not found in this genome: FolE (COG0302), NIF3 (COG0327), PhoA (COG1785)
